NAD(+) biosynthesis in Micrococcus terreus

Class: Cofactor biosynthesis. Proteins placed by automatic annotation (unreviewed entries).

Sub-pathway: nicotinate D-ribonucleotide from nicotinate
Step 1 of 1: nicotinate phosphoribosyltransferase (EC 6.3.4.21). Genes: SAMN04487966_102223 (A0A1I7MGY0)
  5-phospho-alpha-D-ribose 1-diphosphate + nicotinate + ATP + H2O = nicotinate beta-D-ribonucleotide + ADP + phosphate + diphosphate [RHEA:36163]

Sub-pathway: deamido-NAD(+) from nicotinate D-ribonucleotide
Step 1 of 1: nicotinate-nucleotide adenylyltransferase (EC 2.7.7.18). Genes: nadD (SAMN04487966_10254, A0A1I7MG17)
  nicotinate beta-D-ribonucleotide + ATP + H(+) = deamido-NAD(+) + diphosphate [RHEA:22860]

Sub-pathway: NAD(+) from deamido-NAD(+) (ammonia route)
Step 1 of 1: NAD(+) synthase (EC 6.3.1.5). Genes: nadE (SAMN04487966_11012, A0A1I7MQH7)
  deamido-NAD(+) + NH4(+) + ATP = AMP + diphosphate + NAD(+) + H(+) [RHEA:21188]
